Pathway: Arginine biosynthesis - Miscanthus floridulus
KEGG pathway mflo00220
Organism: Miscanthus floridulus (Eukaryotes > Plants > Monocots > Grass family)
The steps and any description are KEGG's general ones. This genome's genes are matched to them by orthology.
Class: Metabolism > Amino acid metabolism

## Ornithine biosynthesis, glutamate => ornithine (module M00028, complete in this genome)
1) L-Glutamate => N-Acetyl-L-glutamate. Acetyl-CoA + L-Glutamate <=> CoA + N-Acetyl-L-glutamate (R00259, EC 2.3.1.1). Catalysed by glutamate N-acetyltransferase / amino-acid N-acetyltransferase: 136540864; amino-acid N-acetyltransferase: 136529180, 136532568, 136532569, 136541852, 136547038, 136547052.
2) N-Acetyl-L-glutamate => N-Acetyl-L-glutamate 5-phosphate. ATP + N-Acetyl-L-glutamate <=> ADP + N-Acetyl-L-glutamate 5-phosphate (R02649, EC 2.7.2.8). Catalysed by acetylglutamate kinase: 136493398, 136493569.
3) N-Acetyl-L-glutamate 5-phosphate => N-Acetyl-L-glutamate 5-semialdehyde. N-Acetyl-L-glutamate 5-semialdehyde + Orthophosphate + NADP+ <=> N-Acetyl-L-glutamate 5-phosphate + NADPH + H+ (R03443, EC 1.2.1.38). Catalysed by N-acetyl-gamma-glutamyl-phosphate reductase: 136517812, 136538283, 136538622.
4) N-Acetyl-L-glutamate 5-semialdehyde => N-Acetylornithine. N-Acetylornithine + 2-Oxoglutarate <=> N-Acetyl-L-glutamate 5-semialdehyde + L-Glutamate (R02283, EC 2.6.1.11). Catalysed by acetylornithine aminotransferase: 136517089, 136517283, 136517691, 136517860, 136533270.
5) N-Acetylornithine => L-Ornithine. N-Acetylornithine + H2O <=> Acetate + L-Ornithine (R00669, EC 3.5.1.14, 3.5.1.16). Catalysed by acetylornithine deacetylase: 136464171; aminoacylase: 136472718, 136472835, 136526869. Alternatively: N-Acetylornithine + L-Glutamate <=> L-Ornithine + N-Acetyl-L-glutamate (R02282, EC 2.3.1.35). Catalysed by glutamate N-acetyltransferase / amino-acid N-acetyltransferase: 136540864.

## Arginine biosynthesis, ornithine => arginine (module M00844, complete in this genome)
1) Carbamoyl phosphate + L-Ornithine => L-Citrulline. Carbamoyl phosphate + L-Ornithine <=> Orthophosphate + L-Citrulline (R01398, EC 2.1.3.3). Catalysed by ornithine carbamoyltransferase: 136464240, 136464250.
2) L-Citrulline + L-Aspartate => N-(L-Arginino)succinate. ATP + L-Citrulline + L-Aspartate <=> AMP + Diphosphate + N-(L-Arginino)succinate (R01954, EC 6.3.4.5). Catalysed by argininosuccinate synthase: 136504345, 136508597, 136511020, 136511021, 136511023.
3) N-(L-Arginino)succinate => L-Arginine + Fumarate. N-(L-Arginino)succinate <=> Fumarate + L-Arginine (R01086, EC 4.3.2.1). Catalysed by argininosuccinate lyase: 136500329.

## Ornithine-ammonia cycle (module M00978, partly present)
1) Ammonia => L-Glutamine. ATP + L-Glutamate + Ammonia <=> ADP + Orthophosphate + L-Glutamine (R00253, EC 6.3.1.2). Catalysed by glutamine synthetase: 136467686, 136474754, 136475388, 136478035, 136497833, 136535387, 136536207, 136549787.
2) L-Glutamine => Carbamoyl phosphate. 2 ATP + L-Glutamine + HCO3- + H2O <=> 2 ADP + Orthophosphate + L-Glutamate + Carbamoyl phosphate (R00575, EC 6.3.5.5). Catalysed by carbamoyl-phosphate synthase large subunit: 136450057, 136458385; carbamoyl-phosphate synthase small subunit: 136464475, 136467595, 136474644, 136531501.
3) Carbamoyl phosphate => L-Citrulline. Reaction R01398 (136464240, 136464250), as in step 1 of module M00844.
4) L-Citrulline => N-(L-Arginino)succinate. Reaction R01954 (136504345, 136508597, 136511020, 136511021, 136511023), as in step 2 of module M00844.
5) N-(L-Arginino)succinate => L-Arginine. Reaction R01086 (136500329), as in step 3 of module M00844.
6) L-Arginine => CO2 + Ammonia. Reaction R13308. No gene is listed for this step.

## Further reactions
* N-Acetyl-L-citrulline => L-Citrulline. N-Acetyl-L-citrulline + H2O <=> Acetate + L-Citrulline (R09107, EC 3.5.1.16). Catalysed by acetylornithine deacetylase: 136464171.
* L-Arginine => L-Ornithine + Urea. L-Arginine + H2O <=> L-Ornithine + Urea (R00551, EC 3.5.3.1). Catalysed by arginase: 136492930, 136495208.
* L-Glutamate <=> Ammonia. L-Glutamate + NAD+ + H2O <=> 2-Oxoglutarate + Ammonia + NADH + H+ (R00243, EC 1.4.1.3). Catalysed by glutamate dehydrogenase (NAD(P)+): 136478106, 136491247, 136530698.
* L-Glutamate <=> Ammonia. L-Glutamate + NADP+ + H2O <=> 2-Oxoglutarate + Ammonia + NADPH + H+ (R00248, EC 1.4.1.3, 1.4.1.4). Catalysed by glutamate dehydrogenase (NAD(P)+): 136478106, 136491247, 136530698; glutamate dehydrogenase (NADP+): 136450037, 136532618.
* L-Glutamine => Ammonia. L-Glutamine + H2O <=> L-Glutamate + Ammonia (R00256, EC 6.3.5.5). Catalysed by carbamoyl-phosphate synthase large subunit: 136450057, 136458385; carbamoyl-phosphate synthase small subunit: 136464475, 136467595, 136474644, 136531501.
* Urea => Ammonia + HCO3-. Urea + 2 H2O <=> HCO3- + 2 Ammonia (R13420, EC 3.5.1.5). Catalysed by urease: 136532270, 136541321.
* 2-Oxoglutarate => L-Glutamate. L-Alanine + 2-Oxoglutarate <=> Pyruvate + L-Glutamate (R00258, EC 2.6.1.2). Catalysed by alanine transaminase: 136537735, 136547224, 136551833, 136551834, 136552701, 136552734; glutamate--glyoxylate aminotransferase: 136541332, 136549280, 136549307.
* 2-Oxoglutarate => L-Glutamate. L-Aspartate + 2-Oxoglutarate <=> Oxaloacetate + L-Glutamate (R00355, EC 2.6.1.1). Catalysed by aspartate aminotransferase, chloroplastic: 136464713, 136478271; aspartate aminotransferase, cytoplasmic: 136453027, 136453286, 136456585, 136456593; aspartate aminotransferase, mitochondrial: 136463056, 136463149, 136471518, 136476136.

## Modules complete in this genome
* Ornithine biosynthesis, glutamate => ornithine (M00028)
* Arginine biosynthesis, ornithine => arginine (M00844)
